One subsystem of EMBL GEMs Oceanospirillum beijerinckii DSM 7166, a genome-scale metabolic model of Oceanospirillum beijerinckii DSM 7166: 9 reactions and 13 genes.
The model file names no subsystems; reactions are grouped by the subsystem or pathway that their identifiers have in BiGG, VMH, KEGG or MetaCyc, so a group may be only a fragment of its pathway.

1. Glycerate kinase, EC 2.7.1.31
   ATP + (R)-Glycerate -> D-Glycerate 2-phosphate + ADP + H+  (cytosol)
   Genes: WP_028300982.1

2. Phosphoglycerate dehydrogenase, EC 1.1.1.95
   3-Phospho-D-glycerate + NAD+ -> 3-Phosphohydroxypyruvate + H+ + NADH  (cytosol)
   Genes: WP_028302495.1

3. Phosphoserine transaminase, EC 2.6.1.52
   3-Phosphohydroxypyruvate + L-Glutamate -> 2-Oxoglutarate + O-Phospho-L-serine  (cytosol)
   Genes: WP_028302259.1

4. Phosphoserine phosphatase (L-serine), EC 3.1.3.3
   H2O + O-Phospho-L-serine -> Phosphate + L-Serine  (cytosol)
   Genes: WP_028299491.1 or WP_028299722.1 or WP_051227249.1

5. Glycine hydroxymethyltransferase, reversible, EC 2.1.2.1
   L-Serine + 5,6,7,8-Tetrahydrofolate <-> Glycine + H2O + 5,10-Methylenetetrahydrofolate  (cytosol)
   Genes: WP_028299161.1 or WP_028301302.1 or WP_028301362.1

6. Glycine C-acetyltransferase, EC 2.3.1.37
   Acetyl-CoA + Glycine <-> L-2-Amino-3-oxobutanoate + CoA  (cytosol)
   Genes: WP_028302362.1

7. L-serine deaminase, EC 4.3.1.19
   L-Serine -> Ammonium + Pyruvate  (cytosol)
   Genes: WP_028301363.1

8. D-serine deaminase, EC 4.3.1.18
   D-Serine -> Ammonium + Pyruvate  (cytosol)
   Genes: WP_036567324.1

9. L-threonine dehydrogenase, EC 1.1.1.103
   NAD+ + L-Threonine -> L-2-Amino-3-oxobutanoate + H+ + NADH  (cytosol)
   Genes: WP_028302361.1

Genes: WP_028299161.1, WP_028301302.1, WP_028301362.1, WP_028302362.1, WP_028300982.1, WP_028302495.1, WP_028302259.1, WP_028299491.1, WP_028299722.1, WP_051227249.1, WP_036567324.1, WP_028301363.1, WP_028302361.1

Subsystem: Glycine and Serine Metabolism